L-kynurenine degradation in Actinocatenispora sera

Class: Amino-acid degradation. Proteins placed by automatic annotation (unreviewed entries).

Sub-pathway: L-alanine and anthranilate from L-kynurenine
Step 1 of 1: kynureninase (EC 3.7.1.3). Genes: kynU (Asera_31910, A0A810L0Z8)
  L-kynurenine + H2O = anthranilate + L-alanine + H(+) [RHEA:16813]
  3-hydroxy-L-kynurenine + H2O = 3-hydroxyanthranilate + L-alanine + H(+) [RHEA:25143]
